Exchange and demand reactions in Oceanobacillus limi IBRC M 10780
Subsystem of EMBL GEMs Oceanobacillus limi IBRC M 10780, a genome-scale metabolic model of Oceanobacillus limi IBRC M 10780. It holds 157 reactions.

Boundary reactions, extracellular space, both ways: D-Glucose; H2O; H+; 2-Phosphoglycolate; L-Leucine; 3-Methylbutanoic acid; 4-Hydroxybenzaldehyde; 4-Hydroxybenzoate; L-Alanine; Chloride; 5-Methylthio-D-ribose; Dextrin; L-Arabinose; L Arabinitol; 4-Aminobutanoate; Acetoacetate; Acetaldehyde; N-Acetyl-D-glucosamine; Acetate; Choline; Phosphate; Riboflavin; Adenosine; Ammonium; L-Malate; D-Alanyl-D-alanine; D-Alanine; L-Glutamine; Glycine; L-Threonine; L-Arginine; Allantoin; Cys-Gly; Maltose; D Arabinose; Fe3+; Arbutin; L-Lysine; L-Aspartate; L-Phenylalanine; Potassium; L-Proline; Beta-Alanine; Cellobiose; Methanol; Alpha Methyl D glucoside; Beta Methylglucoside; R R 2 3 Butanediol; Butanesulfonate; Butyrate (n-C4:0); Benzaldehyde; Benzoate; Calcium; 1,5-Diaminopentane; Catechol; Choline sulfate; Magnesium; Mn2+; Co2+; Zinc; Succinate; Formate; Oxalate; CO2; L-Carnitine; Cu2+; O2; L-Glutamate; Cytidine; Deoxyadenosine; DAMP; Decanoate (n-C10:0); DCMP; Deoxycytidine; Dodecanoate (n-C12:0); Dimethyl sulfide; Dimethyl sulfoxide; D-Serine; Deoxyuridine; Ethanolamine; Ethanol; H2; Fe2+; D-Fructose; Fumarate; D-Glucosamine; Reduced glutathione; D-Gluconate; D-Glucuronate; Glycerol 3-phosphate; Glycine betaine; Glycerol; 4-Amino-4-deoxy-L-arabinose modified core oligosaccharide lipid A (G. metallireducens, variant 1); Oxidized glutathione; Hydrogen peroxide; Guanine; Hydrogen sulfide; Protoheme; Hexanesulfonate; L-Histidine; 4-Hydroxyphenylacetate; Hydroquinone; Hypoxanthine; Taurine; L-Isoleucine; KDO(2)-lipid IV(A); Lactose; L-Lactate; D-Malate; Maltoheptaose; Two linked disacharide pentapeptide murein units (uncrosslinked, middle of chain); Two disacharide linked murein units, pentapeptide crosslinked tetrapeptide (A2pm->D-ala) (middle of chain); Two disacharide linked murein units, pentapeptide corsslinked tripeptide (A2pm->A2pm) (middle of chain); Three linked disacharide pentapeptide murein units (uncrosslinked, middle of chain); Three disacharide linked murein units (pentapeptide crosslinked tetrapeptide (A2pm->D-ala) tetrapeptide corsslinked tetrapeptide (A2pm->D-ala)) (middle of chain); Two disacharide linked murein units, tetrapeptide corsslinked tetrapeptide (A2pm->D-ala) (middle of chain); Three disacharide linked murein units (tetrapeptide crosslinked tetrapeptide (A2pm->D-ala) & tetrapeptide corsslinked tetrapeptide (A2pm->D-ala)) (middle of chain); Two linked disacharide pentapeptide and tetrapeptide murein units (uncrosslinked, middle of chain); Two linked disacharide tetrapeptide murein units (uncrosslinked, middle of chain); Two linked disacharide tetrapeptide and tripeptide murein units (uncrosslinked, middle of chain); Two linked disacharide pentapeptide and tripeptide murein units (uncrosslinked, middle of chain); L-Methionine; L Methionine S oxide; Molybdate; Undecaprenyl-diphospho-N-acetylmuramoyl-(N-acetylglucosamine)-L-ala-D-glu-meso-2,6-diaminopimeloyl-D-ala-D-ala; Undecaprenyl diphosphate; Nitrite; UMP; Nitrate; Nitric oxide; Uridine; Octanoate (n-C8:0); (R)-Pantothenate; Propionate (n-C3:0); L-Prolinylglycine; O-Phospho-L-serine; Pyruvate; Sulfate; L-Tryptophan; L-Tyrosine; L-Valine; Raffinose; Spermidine; Urea; D-Sorbitol; Sulfur; Sucrose; L-tartrate; Thiamin; Thymidine.

Boundary reactions, extracellular space, both ways: Toluene; Trehalose; Undecaprenyl phosphate; Uracil; D-Xylose.

Boundary reactions, cytosol, leaves the system: Bis-molybdopterin guanine dinucleotide; (2R,4S)-2-methyl-2,3,3,4-tetrahydroxytetrahydrofuran.